A KEGG organism pathway
Organism: Neomoorella thermoacetica DSM 2955 (Prokaryotes > Bacteria > Clostridia > Neomoorella)
Genes are placed on KEGG's reference pathway by orthology. The organism may not use every step.

Reaction sequence 1
(1) Acetyl-CoA <=> Acetyl phosphate. Acetyl-CoA + Orthophosphate <=> CoA + Acetyl phosphate (R00230, EC 2.3.1.8). Catalysed by putative phosphotransacetylase: pduL1 (MOTHA_c09040), pduL2 (MOTHA_c12430).
(2) Acetyl phosphate <=> Acetate. ATP + Acetate <=> ADP + Acetyl phosphate (R00315, EC 2.7.2.1). Catalysed by acetate kinase: ackA (MOTHA_c09850).

Further reactions
- Sulfoacetate => Sulfoacetyl-CoA. Sulfoacetate + CoA + ATP <=> Sulfoacetyl-CoA + AMP + Diphosphate (R13030, EC 6.2.1.-). Catalysed by sulfoacetate-CoA ligase: sauT (MOTHA_c21000).

This pathway is Taurine and hypotaurine metabolism - Neomoorella thermoacetica DSM 2955.
KEGG pathway mthz00430
Class: Metabolism > Metabolism of other amino acids

Modules complete in this genome
- Phosphate acetyltransferase-acetate kinase pathway, acetyl-CoA => acetate (M00579)
